EMBL GEMs Desulforhopalus singaporensis DSM 12130: Purine and Pyrimidine Biosynthesis
Organism: Desulforhopalus singaporensis DSM 12130
22 reactions and 27 genes.
The model file names no subsystems; reactions are grouped by the subsystem or pathway that their identifiers have in BiGG, VMH, KEGG or MetaCyc, so a group may be only a fragment of its pathway.

reaction | equation | compartment | EC | gene rule | PMID
ADSS: Adenylosuccinate synthase | L-Aspartate + GTP + IMP => N6-(1,2-Dicarboxyethyl)-AMP + GDP + 2 H+ + Phosphate | cytosol | 6.3.4.4 | WP_092222463.1 | -
ADSL1r: Adenylsuccinate lyase | N6-(1,2-Dicarboxyethyl)-AMP <=> AMP + Fumarate | cytosol | 4.3.2.2 | WP_092222333.1 | -
ADSL2r: Adenylosuccinate lyase | (S)-2-[5-Amino-1-(5-phospho-D-ribosyl)imidazole-4-carboxamido]succinate <=> 5-Amino-1-(5-Phospho-D-ribosyl)imidazole-4-carboxamide + Fumarate | cytosol | 4.3.2.2 | WP_092222333.1 | -
AICART: Phosphoribosylaminoimidazolecarboxamide formyltransferase | 10-Formyltetrahydrofolate + 5-Amino-1-(5-Phospho-D-ribosyl)imidazole-4-carboxamide <=> 5-Formamido-1-(5-phospho-D-ribosyl)imidazole-4-carboxamide + 5,6,7,8-Tetrahydrofolate | cytosol | 2.1.2.3 | WP_092220432.1 or WP_092224992.1 | -
IMPC: IMP cyclohydrolase | H2O + IMP <=> 5-Formamido-1-(5-phospho-D-ribosyl)imidazole-4-carboxamide | cytosol | 3.5.4.10 | WP_092220432.1 or WP_092224992.1 | -
GARFT: Phosphoribosylglycinamide formyltransferase | 10-Formyltetrahydrofolate + N1-(5-Phospho-D-ribosyl)glycinamide <=> N2-Formyl-N1-(5-phospho-D-ribosyl)glycinamide + H+ + 5,6,7,8-Tetrahydrofolate | cytosol | 2.1.2.2 | WP_092224990.1 | -
PRFGS: Phosphoribosylformylglycinamidine synthase | ATP + N2-Formyl-N1-(5-phospho-D-ribosyl)glycinamide + L-Glutamine + H2O => ADP + 2-(Formamido)-N1-(5-phospho-D-ribosyl)acetamidine + L-Glutamate + H+ + Phosphate | cytosol | 6.3.5.3 | WP_092219697.1 or WP_092223002.1 | -
PRAIS: Phosphoribosylaminoimidazole synthase | ATP + 2-(Formamido)-N1-(5-phospho-D-ribosyl)acetamidine => ADP + 5-amino-1-(5-phospho-D-ribosyl)imidazole + 2 H+ + Phosphate | cytosol | 6.3.3.1 | WP_092222041.1 | -
AIRC2: Phosphoribosylaminoimidazole carboxylase | 5-amino-1-(5-phospho-D-ribosyl)imidazole + ATP + Bicarbonate => 5-phosphoribosyl-5-carboxyaminoimidazole + ADP + H+ + Phosphate | cytosol | 6.3.4.18 | WP_092219070.1 | -
AIRC3: Phosphoribosylaminoimidazole carboxylase (mutase rxn) | 5-amino-1-(5-phospho-D-ribosyl)imidazole-4-carboxylate <=> 5-phosphoribosyl-5-carboxyaminoimidazole | cytosol | 5.4.99.18 | WP_092219070.1 | -
ASPCT: Aspartate carbamoyltransferase | L-Aspartate + Carbamoyl phosphate => N-Carbamoyl-L-aspartate + H+ + Phosphate | cytosol | 2.1.3.2 | WP_092223640.1 | -
DHORTS: Dihydroorotase | (S)-Dihydroorotate + H2O <=> N-Carbamoyl-L-aspartate + H+ | cytosol | 3.5.2.3 | WP_092223589.1 or WP_092223722.1 or WP_092224402.1 | -
CTPS2: CTP synthase (glutamine) | ATP + L-Glutamine + H2O + UTP => ADP + CTP + L-Glutamate + 2 H+ + Phosphate | cytosol | 6.3.4.2 | WP_092219633.1 | -
DHORD5: Dihydroorotic acid (menaquinone-8) | (S)-Dihydroorotate + Menaquinone 8 => Menaquinol 8 + Orotate | cytosol | - | WP_092221036.1 and WP_092221039.1 | -
ORPT: Orotate phosphoribosyltransferase | Orotidine 5'-phosphate + Diphosphate <=> Orotate + 5-Phospho-alpha-D-ribose 1-diphosphate | cytosol | 2.4.2.10 | WP_092221341.1 | -
GLUPRT: Glutamine phosphoribosyldiphosphate amidotransferase | L-Glutamine + H2O + 5-Phospho-alpha-D-ribose 1-diphosphate => L-Glutamate + Diphosphate + 5-Phospho-beta-D-ribosylamine | cytosol | 2.4.2.14 | WP_092223462.1 | -
PRAGSr: Phosphoribosylglycinamide synthase | ATP + Glycine + 5-Phospho-beta-D-ribosylamine <=> ADP + N1-(5-Phospho-D-ribosyl)glycinamide + H+ + Phosphate | cytosol | 6.3.4.13 | WP_092221968.1 | -
IMPD: IMP dehydrogenase | H2O + IMP + NAD+ => H+ + NADH + Xanthosine 5'-phosphate | cytosol | 1.1.1.205 | WP_092219857.1 or WP_092219935.1 or WP_092220149.1 or WP_092222185.1 | -
GMPS: GMP synthase | ATP + Ammonium + Xanthosine 5'-phosphate => AMP + GMP + 2 H+ + Diphosphate | cytosol | 6.3.5.2 | WP_092222187.1 or WP_092224014.1 | -
GMPS2: GMP synthase | ATP + L-Glutamine + H2O + Xanthosine 5'-phosphate => AMP + L-Glutamate + GMP + 2 H+ + Diphosphate | cytosol | 6.3.5.2 | WP_092222187.1 or WP_092224014.1 | -
OMPDC: Orotidine-5'-phosphate decarboxylase | H+ + Orotidine 5'-phosphate => CO2 + UMP | cytosol | 4.1.1.23 | WP_092219585.1 | -
PRASCSi: Phosphoribosylaminoimidazolesuccinocarboxamide synthase | 5-amino-1-(5-phospho-D-ribosyl)imidazole-4-carboxylate + L-Aspartate + ATP => (S)-2-[5-Amino-1-(5-phospho-D-ribosyl)imidazole-4-carboxamido]succinate + ADP + H+ + Phosphate | cytosol | 6.3.2.6 | WP_092221605.1 | -

Genes: WP_092222333.1, WP_092222463.1, WP_092220432.1, WP_092224992.1, WP_092219070.1, WP_092223640.1, WP_092219633.1, WP_092221036.1, WP_092221039.1, WP_092223589.1, WP_092223722.1, WP_092224402.1, WP_092224990.1, WP_092223462.1, WP_092222187.1, WP_092224014.1, WP_092219857.1, WP_092219935.1, WP_092220149.1, WP_092222185.1, WP_092219585.1, WP_092221341.1, WP_092221968.1, WP_092222041.1, WP_092221605.1, WP_092219697.1, WP_092223002.1